Alpha-ribazole biosynthesis in Romboutsia lituseburensis DSM 797

Class: Nucleoside biosynthesis. Proteins placed by automatic annotation (unreviewed entries).

Sub-pathway: alpha-ribazole from 5,6-dimethylbenzimidazole
Step 1 of 2: nicotinate-nucleotide--dimethylbenzimidazole phosphoribosyltransferase (EC 2.4.2.21). Genes: cobT (SAMN04515677_11625, A0A1G9UBM6)
  5,6-dimethylbenzimidazole + nicotinate beta-D-ribonucleotide = alpha-ribazole 5'-phosphate + nicotinate + H(+) [RHEA:11196]
